O-Antigen repeat unit biosynthesis - Mycolicibacterium holsaticum
KEGG pathway mhol00542
Organism: Mycolicibacterium holsaticum (Prokaryotes > Bacteria > Actinomycetota > Mycolicibacterium)
Genes are placed on KEGG's reference pathway by orthology. The organism may not use every step.
Only part of this genome's gene assignments is listed here.
Class: Metabolism > Glycan biosynthesis and metabolism

Genes
* K3U96_07500: undecaprenyl/decaprenyl-phosphate alpha-N-acetylglucosaminyl 1-phosphate transferase [K02851; EC 2.7.8.33, 2.7.8.35]
